A KEGG organism pathway
Organism: Neisseria animaloris (Prokaryotes > Bacteria > Betaproteobacteria > Neisseria)
Projected from a reference pathway through KEGG orthologs, so not all of it need apply to this organism.

Genes:
rpsA (NCTC12227_01001): 30S ribosomal protein S1 [K02945]
rpsB (NCTC12227_02103): 30S ribosomal protein S2 [K02967]
rpsC (NCTC12227_01809): 30S ribosomal protein S3 [K02982]
rpsD (NCTC12227_01791): 30S ribosomal protein S4 [K02986]
rpsE (NCTC12227_01798): 30S ribosomal protein S5 [K02988]
rpsF (NCTC12227_00718): 30S ribosomal protein S6 [K02990]
rpsG (NCTC12227_01819): 30S ribosomal protein S7 [K02992]
rpsH (NCTC12227_01801): 30S ribosomal protein S8 [K02994]
rpsI (NCTC12227_00125): 30S ribosomal protein S9 [K02996]
rpsJ (NCTC12227_01816): 30S ribosomal protein S10 [K02946]
rpsK (NCTC12227_01792): 30S ribosomal protein S11 [K02948]
rpsL (NCTC12227_01820): 30S ribosomal protein S12 [K02950]
rpsM (NCTC12227_01793): 30S ribosomal protein S13 [K02952]
rpsN (NCTC12227_01802): 30S ribosomal protein S14 [K02954]
rpsP (NCTC12227_01643): 30S ribosomal protein S16 [K02959]
rpsQ (NCTC12227_01806): 30S ribosomal protein S17 [K02961]
rpsR (NCTC12227_00719): 30S ribosomal protein S18 [K02963]
rpsS (NCTC12227_01811): 30S ribosomal protein S19 [K02965]
rpsT (NCTC12227_01182): 30S ribosomal protein S20 [K02968]
rpsU (NCTC12227_00194): 30S ribosomal protein S21 [K02970]
rplA (NCTC12227_01869): 50S ribosomal protein L1 [K02863]
rplB (NCTC12227_01812): 50S ribosomal protein L2 [K02886]
rplC (NCTC12227_01815): 50S ribosomal protein L3 [K02906]
rplD (NCTC12227_01814): 50S ribosomal protein L4 [K02926]
rplE (NCTC12227_01803): 50S ribosomal protein L5 [K02931]
rplF (NCTC12227_01800): 50S ribosomal protein L6 [K02933]
rplL (NCTC12227_01867): 50S ribosomal protein L7/L12 [K02935]
rplI (NCTC12227_00720): 50S ribosomal protein L9 [K02939]
rplJ (NCTC12227_01868): 50S ribosomal protein L10 [K02864]
rplK (NCTC12227_01870): 50S ribosomal protein L11 [K02867]
rplM (NCTC12227_00126): 50S ribosomal protein L13 [K02871]
rplN (NCTC12227_01805): 50S ribosomal protein L14 [K02874]
rplO (NCTC12227_01796): 50S ribosomal protein L15 [K02876]
rplP (NCTC12227_01808): 50S ribosomal protein L16 [K02878]
rplQ (NCTC12227_01789): 50S ribosomal protein L17 [K02879]
rplR (NCTC12227_01799): 50S ribosomal protein L18 [K02881]
rplS (NCTC12227_01646): 50S ribosomal protein L19 [K02884]
rplT (NCTC12227_01389): 50S ribosomal protein L20 [K02887]
rplU (NCTC12227_00301): 50S ribosomal protein L21 [K02888]
rplV (NCTC12227_01810): 50S ribosomal protein L22 [K02890]
rplW (NCTC12227_01813): 50S ribosomal protein L23 [K02892]
rplX (NCTC12227_01804): 50S ribosomal protein L24 [K02895]
rplY (NCTC12227_01405): 50S ribosomal protein L25 [K02897]
rpmA (NCTC12227_00300): 50S ribosomal protein L27 [K02899]
rpmB (NCTC12227_00272): 50S ribosomal protein L28 [K02902]
rpmC (NCTC12227_01807): 50S ribosomal protein L29 [K02904]
rpmD (NCTC12227_01797): 50S ribosomal protein L30 [K02907]
rpmE (NCTC12227_00047): 50S ribosomal protein L31 [K02909]
rpmE2 (NCTC12227_00462): 50S ribosomal protein L31 [K02909]
rpmF (NCTC12227_00280): 50S ribosomal protein L32 [K02911]
rpmG (NCTC12227_00273): 50S ribosomal protein L33 [K02913]
rpmH (NCTC12227_02151): 50S ribosomal protein L34 [K02914]
rpmI (NCTC12227_01390): putative 50S ribosomal protein L35 [K02916]
rpmJ (NCTC12227_00461): 50S ribosomal protein L36 [K02919]
NCTC12227_00563: 16S ribosomal RNA [K01977]
NCTC12227_00566: 23S ribosomal RNA [K01980]
NCTC12227_00567: 5S ribosomal RNA [K01985]

Name of this pathway: Ribosome - Neisseria animaloris
KEGG pathway nani03010
Class: Genetic Information Processing > Translation
